Adenosylcobalamin biosynthesis in Comamonas antarctica

Class: Cofactor biosynthesis. Proteins placed by automatic annotation (unreviewed entries).

Sub-pathway: cob(II)yrinate a,c-diamide from precorrin-2 (aerobic route)
Step 1 of 10: precorrin-2 C(20)-methyltransferase (EC 2.1.1.130). Genes: cobI (HUK68_04410, A0A6N1WYA9)
  precorrin-2 + S-adenosyl-L-methionine = precorrin-3A + S-adenosyl-L-homocysteine + H(+) [RHEA:16841]

Sub-pathway: adenosylcobalamin from cob(II)yrinate a,c-diamide
Step 2 of 7: corrinoid adenosyltransferase (EC 2.5.1.17). Genes: cobO (HUK68_12185, A0A6N1X739)
  2 cob(II)yrinate a,c diamide + reduced [electron-transfer flavoprotein] + 2 ATP = 2 adenosylcob(III)yrinate a,c-diamide + 2 triphosphate + oxidized [electron-transfer flavoprotein] + 3 H(+) [RHEA:11528]
  2 cob(II)alamin + reduced [electron-transfer flavoprotein] + 2 ATP = 2 adenosylcob(III)alamin + 2 triphosphate + oxidized [electron-transfer flavoprotein] + 3 H(+) [RHEA:28671]
Step 5 of 7: adenosylcobinamide-phosphate guanylyltransferase (EC 2.7.7.62); adenosylcobinamide kinase (EC 2.7.1.156). Genes: HUK68_12205 (A0A6N1X702)
  adenosylcob(III)inamide phosphate + GTP + H(+) = adenosylcob(III)inamide-GDP + diphosphate [RHEA:22712]
  adenosylcob(III)inamide + ATP = adenosylcob(III)inamide phosphate + ADP + H(+) [RHEA:15769]
  adenosylcob(III)inamide + GTP = adenosylcob(III)inamide phosphate + GDP + H(+) [RHEA:15765]
Step 7 of 7: adenosylcobinamide-GDP ribazoletransferase (EC 2.7.8.26). Genes: cobS (HUK68_16250, A0A6N1X896)
  alpha-ribazole 5'-phosphate + adenosylcob(III)inamide-GDP = adenosylcob(III)alamin 5'-phosphate + GMP + H(+) [RHEA:23560]
  alpha-ribazole + adenosylcob(III)inamide-GDP = adenosylcob(III)alamin + GMP + H(+) [RHEA:16049]

Not placed at a step:
Other members. Genes: cobM (HUK68_04435, A0A6N1WZS7), HUK68_04405 (A0A6N1X1I2), cobD (HUK68_12175, A0A6N1X2A2), cbiE (HUK68_04425, A0A6N1X2L9), HUK68_04420 (A0A6N1X358), cobD (HUK68_14970, A0A6N1X8M7), cobJ (HUK68_04415, A0A6N1XAW1), cobQ (HUK68_12165, A0A6N1XB89)
